Other types of O-glycan biosynthesis - Rathayibacter tritici
KEGG pathway rtn00514
Organism: Rathayibacter tritici (Prokaryotes > Bacteria > Actinomycetota > Rathayibacter)
Derived from the reference map by orthology, which does not show that the pathway is active here.
Only part of this genome's gene assignments is listed here.
Class: Metabolism > Glycan biosynthesis and metabolism

O-linked glycosylation is the attachment of monosaccharides to the hydroxyl groups of amino acids, mostly serine and threonine, and is found in eukaryotes, archaea and bacteria. O-glycans exhibit diverse types of modifications where the innermost monosaccharide is N-acetylgalactosamine (map00512), mannose in mammals (map00515), and others (this map) including N-acetylglucosamine, fucose, glucose, galactose, mannose in yeast and arabinose in plants.

## Reactions
Dolichyl phosphate D-mannose + [Protein]-L-serine <=> Dolichyl phosphate + G13027 (R07620, EC 2.4.1.109). Catalysed by dolichyl-phosphate-mannose-protein mannosyltransferase: A6122_0797.
